# Fructose and mannose metabolism - Rhizobium johnstonii
KEGG pathway rle00051
Organism: Rhizobium johnstonii (Prokaryotes > Bacteria > Alphaproteobacteria > Rhizobium)
Projected from a reference pathway through KEGG orthologs, so not all of it need apply to this organism.
Class: Metabolism > Carbohydrate metabolism

GDP-L-Fuc biosynthesis, GDP-Man => GDP-L-Fuc (module M01016, complete in this genome):
(1) GDP-mannose => GDP-4-dehydro-6-deoxy-D-mannose. GDP-mannose <=> GDP-4-dehydro-6-deoxy-D-mannose + H2O (R00888, EC 4.2.1.47). Catalysed by GDPmannose 4,6-dehydratase: gmd (RL0825), pRL90133.
(2) GDP-4-dehydro-6-deoxy-D-mannose => GDP-L-fucose. GDP-L-fucose + NADP+ <=> GDP-4-dehydro-6-deoxy-D-mannose + NADPH + H+ (R05692, EC 1.1.1.271). Catalysed by GDP-L-fucose synthase: fcl (RL0826), wcaG (pRL90132).

Further reactions:
- D-Mannose 1-phosphate => GDP-mannose. GTP + D-Mannose 1-phosphate <=> Diphosphate + GDP-mannose (R00885, EC 2.7.7.13). Catalysed by mannose-1-phosphate guanylyltransferase: RL3674.
- D-Fructose => D-Fructose 6-phosphate. ATP + D-Fructose <=> ADP + D-Fructose 6-phosphate (R00760, EC 2.7.1.4). Catalysed by fructokinase: frk (RL0502), pRL80080.
- D-Fructose 6-phosphate <=> D-Fructose 1,6-bisphosphate. Diphosphate + D-Fructose 6-phosphate <=> Orthophosphate + D-Fructose 1,6-bisphosphate (R00764, EC 2.7.1.90). Catalysed by diphosphate-dependent phosphofructokinase: pfp (RL3322).
- D-Fructose 1,6-bisphosphate <=> D-Glyceraldehyde 3-phosphate. D-Fructose 1,6-bisphosphate <=> Glycerone phosphate + D-Glyceraldehyde 3-phosphate (R01068, EC 4.1.2.13). Catalysed by fructose-bisphosphate aldolase, class I: RL4012; fructose-bisphosphate aldolase, class II: pRL120196; fructose-bisphosphate aldolase, class I: pRL120027.
- D-Glyceraldehyde 3-phosphate <=> Glycerone phosphate (R01015, EC 5.3.1.1). Catalysed by triosephosphate isomerase (TIM): tpiA (RL2513).
- D-Fructose 1-phosphate <=> Glycerone phosphate + D-Glyceraldehyde (R02568, EC 4.1.2.13). Catalysed by fructose-bisphosphate aldolase, class I: RL4012; fructose-bisphosphate aldolase, class II: pRL120196; fructose-bisphosphate aldolase, class I: pRL120027.
- D-Mannose => D-Mannose 6-phosphate. Protein N(pi)-phospho-L-histidine + D-Mannose <=> Protein histidine + D-Mannose 6-phosphate (R02630, EC 2.7.1.191). Catalysed by mannose PTS system EIIA component: RL0033.
- 1,4-beta-D-Mannan => D-Mannose. 1,4-beta-D-Mannan + (n-1) H2O <=> n D-Mannose (R01332, EC 3.2.1.78). Catalysed by mannan endo-1,4-beta-mannosidase: pRL110397.
- L-Rhamnose <=> L-Rhamnulose (R02437, EC 5.3.1.14). Catalysed by L-rhamnose isomerase / sugar isomerase: rhaI (pRL110416).
- 2-Dehydro-3-deoxy-L-rhamnonate => 2,4-Diketo-3-deoxy-L-fuconate. 2-Dehydro-3-deoxy-L-rhamnonate + NAD+ <=> 2,4-Diketo-3-deoxy-L-fuconate + NADH + H+ (R11339, EC 1.1.1.401). Catalysed by 2-dehydro-3-deoxy-L-rhamnonate dehydrogenase (NAD+): RL2674.
- L-Sorbose => D-Sorbitol. D-Sorbitol + FAD <=> FADH2 + L-Sorbose (R02925, EC 1.1.99.21). Catalysed by D-sorbitol/glycerol dehydrogenase (acceptor) large subunit: RL0650.
- D-Sorbitol <=> D-Fructose. D-Sorbitol + NAD+ <=> D-Fructose + NADH + H+ (R00875, EC 1.1.1.-). Catalysed by galactitol 2-dehydrogenase / sorbitol dehydrogenase: RL0645, RL0650.
- alpha-D-Glucose <=> D-Fructose (R00878, EC 5.3.1.5). Catalysed by xylose isomerase: xylA (RL4176).
- D-Allose 6-phosphate <=> D-Allulose 6-phosphate (R09030, EC 5.3.1.6). Catalysed by ribose 5-phosphate isomerase B: rpiB (RL2547).
- L-Fucose => L-Fucono-1,5-lactone. L-Fucose + NAD+ <=> L-Fucono-1,5-lactone + NADH + H+ (R08926, EC 1.1.1.122). Catalysed by D-threo-aldose 1-dehydrogenase: RL0520.
- L-Fuconate => 2-Dehydro-3-deoxy-L-fuconate. L-Fuconate <=> 2-Dehydro-3-deoxy-L-fuconate + H2O (R03688, EC 4.2.1.68). Catalysed by L-fuconate dehydratase: pRL110598.
- 2-Dehydro-3-deoxy-L-fuconate => 2,4-Diketo-3-deoxy-L-fuconate. 2-Dehydro-3-deoxy-L-fuconate + NAD+ <=> 2,4-Diketo-3-deoxy-L-fuconate + NADH + H+ (R10690, EC 1.1.1.434). Catalysed by 2-dehydro-3-deoxy-L-fuconate 4-dehydrogenase: pRL110599.
- Mannitol <=> D-Fructose. Mannitol + NAD+ <=> D-Fructose + NADH + H+ (R00868, EC 1.1.1.67). Catalysed by mannitol 2-dehydrogenase: mtlK (RL4214).
- D-Mannitol 1-phosphate <=> Mannitol. D-Mannitol 1-phosphate + H2O <=> Mannitol + Orthophosphate (R02167, EC 3.1.3.22). Catalysed by mannitol-1-/sugar-/sorbitol-6-phosphatase: RL1650, RL1988.

Compounds on the reference map, across all species:
D-Fructose 6-phosphate; D-Fructose; GDP-mannose; Glycerone phosphate; D-Glyceraldehyde 3-phosphate; D-Mannose; (S)-Lactate; L-Sorbose; alpha-D-Glucose; D-Mannose 6-phosphate; GDP-L-fucose; D-Fructose 1,6-bisphosphate; Mannitol; (S)-Lactaldehyde; Mannan; L-Rhamnose; D-Glyceraldehyde; D-Mannose 1-phosphate; D-Mannitol 1-phosphate; beta-D-Fructose 2,6-bisphosphate; D-Sorbitol; L-Rhamnulose; GDP-D-mannuronate; L-Fucose; D-Fructose 1-phosphate; Sorbitol 6-phosphate; L-Fuculose 1-phosphate; L-Rhamnulose 1-phosphate; GDP-4-dehydro-6-deoxy-D-mannose; Fructan; D-Allose; L-Fuconate; L-Fuculose; (Alginate)n; L-Rhamnonate; L-Rhamnofuranose; 1,4-beta-D-Mannan; Sorbose 1-phosphate; D-Allose 6-phosphate; GDP-6-deoxy-D-talose; L-Fucose 1-phosphate; L-Rhamnono-1,4-lactone; GDP-6-deoxy-D-mannose; beta-D-Fructose 2-phosphate; 2-Dehydro-3-deoxy-L-fuconate; 2-Dehydro-3-deoxy-L-rhamnonate; (beta-D-Mannuronate)n; Oligouronide with 4-deoxy-alpha-L-erythro-hex-4-enopyranuronosyl group; ADP-mannose; 2-(alpha-D-Mannosyl)-3-phosphoglycerate; 2-O-(alpha-D-Mannosyl)-D-glycerate; L-Fucono-1,5-lactone; D-Allulose 6-phosphate; 2,4-Diketo-3-deoxy-L-fuconate; beta-L-Fucopyranose

Modules complete in this genome:
- GDP-L-Fuc biosynthesis, GDP-Man => GDP-L-Fuc (M01016)

Related pathways:
- Glycolysis / Gluconeogenesis; Galactose metabolism; Ascorbate and aldarate metabolism; Amino sugar and nucleotide sugar metabolism; Pyruvate metabolism
